Organism: Guyparkeria halophila sp2, genome GCF_009734265.1 (Gammaproteobacteria); 7 of 9 orthologous groups of one pathway present.

- UbiC, Chorismate lyase (COG3161; EC 4.1.3.40): GM160_RS01160 (WP_156227525.1, 163 aa)
  chorismate = 4-hydroxybenzoate + pyruvate
- UbiA, 4-hydroxybenzoate polyprenyltransferase (COG0382; EC 2.5.1.39): GM160_RS01985 (WP_197039276.1, 288 aa)
  an all-trans-polyprenyl diphosphate + 4-hydroxybenzoate = a 4-hydroxy-3-(all-trans-polyprenyl)benzoate + diphosphate
- UbiD, 3-polyprenyl-4-hydroxybenzoate decarboxylase catalytic subunit (COG0043; EC 4.1.1.98): GM160_RS00270 (WP_156227261.1, 517 aa)
  a 4-hydroxy-3-(all-trans-polyprenyl)benzoate + H(+) = a 2-(all-trans-polyprenyl)phenol + CO2
- UbiX, 3-polyprenyl-4-hydroxybenzoate decarboxylase partner subunit (COG0163; EC 2.5.1.129): GM160_RS10350 (WP_156574965.1, 209 aa)
  dimethylallyl phosphate + FMNH2 = prenylated FMNH2 + phosphate
- UbiH, 2-polyprenyl-6-methoxyphenol hydroxylase (COG0654; EC 1.14.13.240): GM160_RS02800 (WP_156227952.1, 407 aa), GM160_RS02805 (WP_156227954.1, 403 aa)
  a 2-(all-trans-polyprenyl)phenol + NADPH + O2 + H(+) = a 3-(all-trans-polyprenyl)benzene-1,2-diol + NADP(+) + H2O
- AarF, Probable protein kinase of UbiI (COG0661): GM160_RS01705 (WP_156227659.1, 552 aa)
- UbiG, 2-polyprenyl-6-hydroxyphenol methylase (COG2227; EC 2.1.1.222): GM160_RS02100 (WP_156227782.1, 223 aa), GM160_RS03160 (WP_197039204.1, 710 aa), GM160_RS03740 (WP_136866568.1, 263 aa), GM160_RS10970 (WP_136867319.1, 201 aa)
  a 3-(all-trans-polyprenyl)benzene-1,2-diol + S-adenosyl-L-methionine = a 2-methoxy-6-(all-trans-polyprenyl)phenol + S-adenosyl-L-homocysteine + H(+)
Not found in this genome: COQ7 (COG2941), COQ4 (COG5031)

Pathway or system: Ubiquinone biosynthesis.
